Pathway: Novobiocin biosynthesis - Brucella microti
KEGG pathway bmr00401
Organism: Brucella microti (Prokaryotes > Bacteria > Alphaproteobacteria > Brucella)
Genes are placed on KEGG's reference pathway by orthology. The organism may not use every step.
Class: Metabolism > Biosynthesis of other secondary metabolites

Reactions
L-Tyrosine <=> 3-(4-Hydroxyphenyl)pyruvate. L-Tyrosine + 2-Oxoglutarate <=> 3-(4-Hydroxyphenyl)pyruvate + L-Glutamate (R00734, EC 2.6.1.1, 2.6.1.9). Catalysed by aspartate aminotransferase: aspC (BMI_I1510); histidinol-phosphate aminotransferase: hisC (BMI_I2010), BMI_I634.
Prephenate => 3-(4-Hydroxyphenyl)pyruvate. Prephenate + NAD+ <=> 3-(4-Hydroxyphenyl)pyruvate + CO2 + NADH + H+ (R01728, EC 1.3.1.12). Catalysed by cyclohexadieny/prephenate dehydrogenase: tyrC (BMI_I2011).
